Protein glycosylation in Longispora fulva

Class: Protein modification. Proteins placed by automatic annotation (unreviewed entries).

Other members. Genes: IW245_003758 (A0A8J7GRV2), IW245_005213 (A0A8J7GV19)
